L-threonine biosynthesis in Actinotalea ferrariae CF5-4

Class: Amino-acid biosynthesis. Proteins placed by automatic annotation (unreviewed entries).

Sub-pathway: L-threonine from L-aspartate
Step 1 of 5: aspartate kinase (EC 2.7.2.4). Genes: N866_17130 (A0A021VRX6)
  L-aspartate + ATP = 4-phospho-L-aspartate + ADP [RHEA:23776]
Step 2 of 5: aspartate-semialdehyde dehydrogenase (EC 1.2.1.11). Genes: asd (N866_17125, A0A021VS42)
  L-aspartate 4-semialdehyde + phosphate + NADP(+) = 4-phospho-L-aspartate + NADPH + H(+) [RHEA:24284]
Step 3 of 5: homoserine dehydrogenase (EC 1.1.1.3). Genes: N866_17330 (A0A021VV33)
  L-homoserine + NAD(+) = L-aspartate 4-semialdehyde + NADH + H(+) [RHEA:15757]
  L-homoserine + NADP(+) = L-aspartate 4-semialdehyde + NADPH + H(+) [RHEA:15761]
Step 4 of 5: homoserine kinase (EC 2.7.1.39). Genes: thrB (N866_17320, A0A021VRZ7)
  L-homoserine + ATP = O-phospho-L-homoserine + ADP + H(+) [RHEA:13985]
Step 5 of 5: threonine synthase (EC 4.2.3.1). Genes: N866_17325 (A0A021VRU0)
  O-phospho-L-homoserine + H2O = L-threonine + phosphate [RHEA:10840]
